Nucleotide metabolism > pyrimidines > salvage pathway > uracil phosphoribosyltransferase (UPP)
Prasinoderma coloniale, MapMan bin assignment (PLAZA 5.0)

Identifier: 6.2.2.2
Parent bin: Nucleotide metabolism > pyrimidines > salvage pathway

Genes assigned to this bin (1):
- PRCOL_00001881
